Organism: Ostreococcus lucimarinus
Source: MapMan bin assignment (Mercator4 X4, Ensembl Plants 39)

Genes assigned to this bin (2):
- PRPS5B (Plastid ribosomal protein S5B small ribosomal subunit)
- PRPS5A (Plastid ribosomal protein S5A small ribosomal subunit)

MapMan bin: Protein biosynthesis > organelle translation machineries > plastidial ribosome > small subunit proteome > psRPS5 component
Identifier: 17.6.2.2.5
Parent bin: Protein biosynthesis > organelle translation machineries > plastidial ribosome > small subunit proteome
